Organism: Chlorocebus sabaeus
Source: Rat Genome Database Pathway Ontology annotations
Evidence codes: ISO sequence orthology

Genes annotated directly (1):
- MYH9 (myosin heavy chain 9): ISO PMID:20068007

Genes annotated directly: ISO from SMPDB (11):
- ADCY2 (adenylate cyclase 2)
- CGA (glycoprotein hormones, alpha polypeptide)
- CREB1 (cAMP responsive element binding protein 1)
- ESR1 (estrogen receptor 1)
- FSHB (follicle stimulating hormone subunit beta)
- FSHR (follicle stimulating hormone receptor)
- GNAS (GNAS complex locus)
- GNB1 (G protein subunit beta 1)
- GNG12 (G protein subunit gamma 12)
- PPP1CA (protein phosphatase 1 catalytic subunit alpha)
- PRKACB (protein kinase cAMP-activated catalytic subunit beta)

Pathway: follicle-stimulating hormone signaling pathway
Follicle-stimulating hormone signaling is important for the normal development and function of the ovaries and testes. It acts synergistically with the lutenizing hormone.
Identifier: PW:0001071
Synonyms: FSH signaling pathway
Parent terms: is a peptide and protein hormone signaling pathway
